Organism: Dioscorea dumetorum
Source: MapMan bin assignment (PLAZA 5.0)

Genes assigned to this bin (2):
- DDU375G0001
- DDU613G0099

MapMan bin: Redox homeostasis > tocopherol biosynthesis > gamma-tocopherol methyltransferase (VTE4/TMT)
Identifier: 10.6.6
Parent bin: Redox homeostasis > tocopherol biosynthesis
